Pathway: Arginine and proline metabolism - Streptococcus pneumoniae INV200 (serotype 14)
KEGG pathway snv00330
Organism: Streptococcus pneumoniae INV200 (serotype 14) (Prokaryotes > Bacteria > Bacilli > Streptococcus)
The steps and any description are KEGG's general ones. This genome's genes are matched to them by orthology.
Class: Metabolism > Amino acid metabolism

Proline biosynthesis, glutamate => proline (module M00015, complete in this genome)
Step 1: L-Glutamate => L-Glutamyl 5-phosphate. ATP + L-Glutamate <=> ADP + L-Glutamyl 5-phosphate (R00239, EC 2.7.2.11). Catalysed by glutamate 5-kinase: proB (SPNINV200_08550).
Step 2: L-Glutamyl 5-phosphate => L-Glutamate 5-semialdehyde. L-Glutamate 5-semialdehyde + Orthophosphate + NADP+ <=> L-Glutamyl 5-phosphate + NADPH + H+ (R03313, EC 1.2.1.41). Catalysed by glutamate-5-semialdehyde dehydrogenase: proA (SPNINV200_08560).
Step 3: L-Glutamate 5-semialdehyde <=> (S)-1-Pyrroline-5-carboxylate. L-Glutamate 5-semialdehyde <=> (S)-1-Pyrroline-5-carboxylate + H2O (R03314). Non-enzymatic.
Step 4: (S)-1-Pyrroline-5-carboxylate <=> L-Proline. L-Proline + NADP+ <=> (S)-1-Pyrroline-5-carboxylate + NADPH + H+ (R01251, EC 1.5.1.2). Catalysed by pyrroline-5-carboxylate reductase: proC (SPNINV200_08570).

Polyamine biosynthesis, arginine => agmatine => putrescine => spermidine (module M00133, partly present)
Step 1: L-Arginine => Agmatine. L-Arginine <=> Agmatine + CO2 (R00566, EC 4.1.1.19). Catalysed by arginine decarboxylase: speA (SPNINV200_08400).
Step 2: Agmatine => Putrescine. Reaction R01157. No gene is listed for this step.
Step 3: New starting compound: S-Adenosyl-L-methionine => S-Adenosylmethioninamine. Reaction R00178. No gene is listed for this step.
Step 4: S-Adenosylmethioninamine + Putrescine => Spermidine. S-Adenosylmethioninamine + Putrescine <=> 5'-Methylthioadenosine + Spermidine (R01920, EC 2.5.1.16). Catalysed by spermidine synthase: speE (SPNINV200_08430).

Further reactions
  (S)-1-Pyrroline-5-carboxylate <=> L-Proline. L-Proline + NAD+ <=> (S)-1-Pyrroline-5-carboxylate + NADH + H+ (R01248, EC 1.5.1.2). Catalysed by pyrroline-5-carboxylate reductase: proC.
  Agmatine => N-Carbamoylputrescine. Agmatine + H2O <=> N-Carbamoylputrescine + Ammonia (R01416, EC 3.5.3.12). Catalysed by agmatine deiminase: SPNINV200_08460.
  N-Carbamoylputrescine => Putrescine. N-Carbamoylputrescine + H2O <=> Putrescine + CO2 + Ammonia (R01152, EC 3.5.1.53). Catalysed by N-carbamoylputrescine amidase: SPNINV200_08470.
  Agmatine => N1-[(S)-3-amino-3-carboxypropyl]agmatine. N1-[(S)-3-amino-3-carboxypropyl]agmatine + NADP+ + H2O <=> Agmatine + L-Aspartate 4-semialdehyde + NADPH + H+ (R13291, EC 1.5.1.55). Catalysed by carboxyaminopropylagmatine dehydrogenase: SPNINV200_08440.
  N1-[(S)-3-amino-3-carboxypropyl]agmatine => N1-(3-Aminopropyl)agmatine. N1-[(S)-3-amino-3-carboxypropyl]agmatine <=> N1-(3-Aminopropyl)agmatine + CO2 (R13284, EC 4.1.1.127). Catalysed by carboxyaminopropylagmatine decarboxylase: SPNINV200_08450.
  L-1-Pyrroline-3-hydroxy-5-carboxylate => Hydroxyproline. Hydroxyproline + NAD+ <=> L-1-Pyrroline-3-hydroxy-5-carboxylate + NADH + H+ (R03291, EC 1.5.1.2). Catalysed by pyrroline-5-carboxylate reductase: proC.
  L-1-Pyrroline-3-hydroxy-5-carboxylate => Hydroxyproline. Hydroxyproline + NADP+ <=> L-1-Pyrroline-3-hydroxy-5-carboxylate + NADPH + H+ (R03293, EC 1.5.1.2). Catalysed by pyrroline-5-carboxylate reductase: proC.

Compounds on the reference map, across all species
Peptide; S-Adenosyl-L-methionine; Pyruvate; L-Glutamate; Glyoxylate; L-Arginine; L-Ornithine; Urea; Putrescine; L-Proline; Agmatine; Sarcosine; p-Coumaroyl-CoA; Creatine; Spermidine; 4-Aminobutanoate; Feruloyl-CoA; 5-Aminopentanoate; N-Carbamoylputrescine; L-Aspartate 4-semialdehyde; Nitric oxide; 4-Aminobutyraldehyde; Guanidinoacetate; Spermine; D-Proline; Creatinine; Homocarnosine; 1,3-Diaminopropane; 4-Guanidinobutanoate; N-Carbamoylsarcosine; 5-Amino-2-oxopentanoic acid; S-Adenosylmethioninamine; Hydroxyproline; L-Glutamate 5-semialdehyde; N-Acetyl-L-glutamate 5-semialdehyde; Nopaline; Phosphocreatine; N-Methylhydantoin; 4-Guanidinobutanal; N-Acetylputrescine; 4-Acetamidobutanoate; 4-Guanidinobutanamide; Phosphoguanidinoacetate; L-Glutamyl 5-phosphate; N2-Succinyl-L-arginine; Norspermidine; N2-Succinyl-L-ornithine; 1-Pyrroline-2-carboxylate; 5-Guanidino-2-oxopentanoate; (S)-1-Pyrroline-5-carboxylate; Octopine; L-1-Pyrroline-3-hydroxy-5-carboxylate; trans-3-Hydroxy-L-proline; N-Succinyl-L-glutamate; N-Succinyl-L-glutamate 5-semialdehyde; N(omega)-Hydroxyarginine; N4-Acetylaminobutanal; L-4-Hydroxyglutamate semialdehyde; L-Arginine phosphate; (4R)-4-Hydroxy-2-oxoglutarate; L-erythro-4-Hydroxyglutamate; Feruloylputrescine; gamma-L-Glutamylputrescine; gamma-Glutamyl-gamma-aminobutyraldehyde; 4-(L-gamma-Glutamylamino)butanoate; Carboxyspermidine; Carboxynorspermidine; p-Coumaroylputrescine; cis-3-Hydroxy-L-proline; N1-(3-Aminopropyl)agmatine; N1-[(S)-3-amino-3-carboxypropyl]agmatine

Modules complete in this genome
  Proline biosynthesis, glutamate => proline (M00015)

Related pathways
  Citrate cycle (TCA cycle); Arginine biosynthesis; Alanine, aspartate and glutamate metabolism; Glycine, serine and threonine metabolism; Cysteine and methionine metabolism; D-Amino acid metabolism; Glutathione metabolism; Glyoxylate and dicarboxylate metabolism; Butanoate metabolism; Pantothenate and CoA biosynthesis
